Organism: Digitaria exilis
Source: MapMan bin assignment (PLAZA 5.0)

Genes assigned to this bin (2):
- Dexi4A01G0003030
- Dexi4B01G0003250

MapMan bin: DNA damage response > base excision repair (BER) > DNA repair protein (XRCC1)
Identifier: 14.5.7
Parent bin: DNA damage response > base excision repair (BER)
